A KEGG organism pathway
Organism: Candidatus Protochlamydia amoebophila (Prokaryotes > Bacteria > Chlamydiota > Protochlamydia)
Projected from a reference pathway through KEGG orthologs, so not all of it need apply to this organism.

Genes
PC_RS07305: unnamed protein product [K03723; EC 5.6.2.4]
PC_RS06000: unnamed protein product [K03701]
PC_RS07855: unnamed protein product [K03701]
PC_RS00855: unnamed protein product [K03702]
PC_RS03345: unnamed protein product [K03703]
PC_RS00170: unnamed protein product [K03657; EC 5.6.2.4]
PC_RS07675: unnamed protein product [K03657; EC 5.6.2.4]
PC_RS01080: unnamed protein product [K02335; EC 2.7.7.7]
PC_RS08430: unnamed protein product [K01972; EC 6.5.1.2]

This pathway is Nucleotide excision repair - Candidatus Protochlamydia amoebophila.
KEGG pathway pcu03420
Class: Genetic Information Processing > Replication and repair
